MapMan bin: Cell cycle organisation > mitosis and meiosis > meiotic recombination > DNA strand exchange > DMC1-recruitment protein (BRCA2)
Species: Schrenkiella parvula
Database: MapMan bin assignment (PLAZA 5.0)
Identifier: 13.3.5.4.2
Parent bin: Cell cycle organisation > mitosis and meiosis > meiotic recombination > DNA strand exchange

Genes assigned to this bin (2):
- Sp6g40890
- Sp7g05130
